MapMan bin: Cytoskeleton organisation > plastid movement > WEB1-PMI2 actin filament reorganisation complex
Species: Manihot esculenta
Database: MapMan bin assignment (MapMan store resource 540)
Identifier: 20.5.7
Parent bin: Cytoskeleton organisation > plastid movement
Child terms with annotated genes: Cytoskeleton organisation > plastid movement > WEB1-PMI2 actin filament reorganisation complex > component WEB1 (2); Cytoskeleton organisation > plastid movement > WEB1-PMI2 actin filament reorganisation complex > component PMI2 (1)

Cytoskeleton organisation > plastid movement > WEB1-PMI2 actin filament reorganisation complex > component WEB1 (2):
LOC110615157 LOC110606526

Cytoskeleton organisation > plastid movement > WEB1-PMI2 actin filament reorganisation complex > component PMI2 (1):
- LOC110608727 (protein PLASTID MOVEMENT IMPAIRED 2)
